L-lysine degradation via saccharopine pathway in Litoreibacter arenae DSM 19593

Class: Amino-acid degradation. Proteins placed by automatic annotation (unreviewed entries).

Sub-pathway: glutaryl-CoA from L-lysine
Step 6 of 6: dihydrolipoyllysine-residue succinyltransferase (EC 2.3.1.61). Genes: thalar_00150 (S9RUB2)
  N(6)-[(R)-dihydrolipoyl]-L-lysyl-[protein] + succinyl-CoA = N(6)-[(R)-S(8)-succinyldihydrolipoyl]-L-lysyl-[protein] + CoA [RHEA:15213]
